MapMan bin: RNA biosynthesis > transcriptional regulation > AP2/ERF  transcription factor superfamily
Species: Vaccinium macrocarpon
Database: MapMan bin assignment (PLAZA 5.0)
Identifier: 15.5.7
Parent bin: RNA biosynthesis > transcriptional regulation
Child terms with annotated genes: RNA biosynthesis > transcriptional regulation > AP2/ERF  transcription factor superfamily > transcription factor (ERF) (57); RNA biosynthesis > transcriptional regulation > AP2/ERF  transcription factor superfamily > transcription factor (DREB) (20); RNA biosynthesis > transcriptional regulation > AP2/ERF  transcription factor superfamily > transcription factor (AP2) (16); RNA biosynthesis > transcriptional regulation > AP2/ERF  transcription factor superfamily > transcription factor (APD1) (2); RNA biosynthesis > transcriptional regulation > AP2/ERF  transcription factor superfamily > transcription factor (AP2-RAV) (4)

RNA biosynthesis > transcriptional regulation > AP2/ERF  transcription factor superfamily > transcription factor (ERF) (57):
vmacro16756, vmacro15075, vmacro22739, vmacro11449, vmacro08107, vmacro09524, vmacro23246, vmacro15076, vmacro08472, vmacro02811, vmacro23345, vmacro15078, vmacro23504, vmacro02657, vmacro01378, vmacro00021, vmacro23239, vmacro23163, vmacro12870, vmacro16073, vmacro09922, vmacro14834, vmacro11229, vmacro19185, vmacro01008,
vmacro21551, vmacro22843, vmacro23217, vmacro08471, vmacro12155, vmacro13815, vmacro02658, vmacro10554, vmacro09921, vmacro06838, vmacro13198, vmacro15137, vmacro23162, vmacro00022, vmacro05146, vmacro15432, vmacro06133, vmacro18169, vmacro11167, vmacro09923, vmacro14833, vmacro00023, vmacro10102, vmacro19038, vmacro01124,
vmacro10353, vmacro16903, vmacro02659, vmacro18987, vmacro02868, vmacro15077, vmacro08111

RNA biosynthesis > transcriptional regulation > AP2/ERF  transcription factor superfamily > transcription factor (DREB) (20):
vmacro00006, vmacro00469, vmacro04315, vmacro04553, vmacro06240, vmacro06353, vmacro06730, vmacro06731, vmacro06732, vmacro09861, vmacro09862, vmacro10029, vmacro11835, vmacro12279, vmacro13168, vmacro13474, vmacro17106, vmacro18869, vmacro23452, vmacro23453

RNA biosynthesis > transcriptional regulation > AP2/ERF  transcription factor superfamily > transcription factor (AP2) (16):
vmacro03145, vmacro04184, vmacro04598, vmacro05312, vmacro07841, vmacro08690, vmacro13127, vmacro14485, vmacro15034, vmacro16840, vmacro17963, vmacro18010, vmacro18551, vmacro19075, vmacro19575, vmacro21414

RNA biosynthesis > transcriptional regulation > AP2/ERF  transcription factor superfamily > transcription factor (APD1) (2):
- vmacro02784
- vmacro14736

RNA biosynthesis > transcriptional regulation > AP2/ERF  transcription factor superfamily > transcription factor (AP2-RAV) (4):
vmacro10531, vmacro20428, vmacro20641, vmacro22915
